Quorum sensing - Dietzia sp. JS16-p6b
KEGG pathway diz02024
Organism: Dietzia sp. JS16-p6b (Prokaryotes > Bacteria > Actinomycetota > Dietzia)
Derived from the reference map by orthology, which does not show that the pathway is active here.
Class: Cellular Processes > Cellular community - prokaryotes

Genes
  CT688_06890: anthranilate synthase component I [K01657; EC 4.1.3.27]
  CT688_06365: 3-deoxy-7-phosphoheptulonate synthase class II [K01626; EC 2.5.1.54]
  CT688_10465: 3-deoxy-7-phosphoheptulonate synthase [K01626; EC 2.5.1.54]
  CT688_13120: DNA-binding response regulator [K07667]
  CT688_05655: glutamate decarboxylase [K01580; EC 4.1.1.15]
  CT688_13185: hypothetical protein [K01999]
  CT688_00765: branched-chain amino acid ABC transporter permease [K01997]
  CT688_13180: hypothetical protein [K01997]
  CT688_13175: hypothetical protein [K01995]
  CT688_00770: branched-chain amino acid ABC transporter permease [K01998]
  CT688_00755: ABC transporter ATP-binding protein [K01995]
  livF (CT688_13170): branched-chain amino acid ABC transporter ATP-binding protein [K01996]
  CT688_00750: ABC transporter ATP-binding protein [K01996]
  CT688_03380: acyl-CoA synthetase [K01897; EC 6.2.1.3]
  CT688_01090: long-chain fatty acid--CoA ligase [K01897; EC 6.2.1.3]
  CT688_13700: long-chain fatty acid--CoA ligase [K01897; EC 6.2.1.3]
  CT688_10260: acyl-CoA synthetase [K01897; EC 6.2.1.3]
  CT688_06340: long-chain fatty acid--CoA ligase [K01897; EC 6.2.1.3]
  CT688_00760: long-chain fatty acid--CoA ligase [K01897; EC 6.2.1.3]
  CT688_02465: Crp/Fnr family transcriptional regulator [K10914]
  ribD (CT688_08335): riboflavin biosynthesis protein RibD [K11752; EC 3.5.4.26, 1.1.1.193]
  CT688_12865: transporter [K02035]
  CT688_05165: ABC transporter substrate-binding protein [K02035]
  CT688_12870: ABC transporter permease [K02033]
  CT688_05160: ABC transporter permease [K02033]
  CT688_05155: ABC transporter permease [K02034]
  CT688_05150: hypothetical protein [K02031]
  CT688_13790: preprotein translocase YidC [K03217]
  CT688_17195: membrane protein insertase YidC [K03217]
  CT688_12250: preprotein translocase subunit SecE [K03073]
  CT688_08275: preprotein translocase subunit SecG [K03075]
  CT688_11800: preprotein translocase subunit SecY [K03076]
  yajC (CT688_08535): preprotein translocase subunit YajC [K03210]
  CT688_07435: accessory Sec system translocase SecA2 [K03070; EC 7.4.2.8]
  CT688_04610: preprotein translocase subunit SecA [K03070; EC 7.4.2.8]
  CT688_09195: signal recognition particle-docking protein FtsY [K03110]
  CT688_09175: signal recognition particle protein [K03106; EC 3.6.5.4]
